EMBL GEMs Hymenobacter norwichensis DSM 15439: Murein Biosynthesis
Organism: Hymenobacter norwichensis DSM 15439
12 reactions and 9 genes.
The model file names no subsystems; reactions are grouped by the subsystem or pathway that their identifiers have in BiGG, VMH, KEGG or MetaCyc, so a group may be only a fragment of its pathway.

1. N-Acetylneuraminate pyruvate-lyase (ACNPLYS), EC 2.5.1.56
   N-Acetyl-D-mannosamine + H2O + Phosphoenolpyruvate => N-Acetylneuraminate + Phosphate  (cytosol)
   Genes: WP_022823627.1

2. Murein D,D-carboxypeptidase (murein5p3p) (periplasm) (MDDCP5pp), EC 3.4.16.4
   H2O + Two linked disacharide pentapeptide and tripeptide murein units (uncrosslinked, middle of chain) => D-Alanine + Two linked disacharide tetrapeptide and tripeptide murein units (uncrosslinked, middle of chain)  (periplasm)
   Genes: WP_022822628.1

3. Murein polymerizing transglycosylase (MPTG)
   2 Undecaprenyl-diphospho-N-acetylmuramoyl-(N-acetylglucosamine)-L-ala-D-glu-meso-2,6-diaminopimeloyl-D-ala-D-ala [cytosol] => 2 H+ [cytosol] + 2 Undecaprenyl diphosphate [cytosol] + Two linked disacharide pentapeptide murein units (uncrosslinked, middle of chain) [periplasm]
   Genes: WP_022823800.1 or WP_026879954.1 or WP_026880400.1 or WP_033370121.1

4. Murein crosslinking transpeptidase 1A:(A2pm->D-ala) (periplasm) (MCTP1App)
   Two linked disacharide pentapeptide murein units (uncrosslinked, middle of chain) => D-Alanine + Two disacharide linked murein units, pentapeptide crosslinked tetrapeptide (A2pm->D-ala) (middle of chain)  (periplasm)
   Genes: WP_026879954.1 or WP_033369645.1 or WP_051166980.1

5. Murein D,D-carboxypeptidase (murein5px4p) (periplasm) (MDDCP1pp), EC 3.4.16.4
   H2O + Two disacharide linked murein units, pentapeptide crosslinked tetrapeptide (A2pm->D-ala) (middle of chain) => D-Alanine + Two disacharide linked murein units, tetrapeptide corsslinked tetrapeptide (A2pm->D-ala) (middle of chain)  (periplasm)
   Genes: WP_022822628.1

6. Murein crosslinking transpeptidase 1B:(A2pm->A2pm) (periplasm) (MCTP1Bpp)
   Two linked disacharide pentapeptide murein units (uncrosslinked, middle of chain) => D-Alanyl-D-alanine + Two disacharide linked murein units, pentapeptide corsslinked tripeptide (A2pm->A2pm) (middle of chain)  (periplasm)
   Genes: WP_026879954.1 or WP_033369645.1 or WP_051166980.1

7. Murein L,D-carboxypeptidase (murein5px3p) (periplasm) (MLDCP3App), EC 3.4.17.13
   H2O + Two disacharide linked murein units, pentapeptide corsslinked tripeptide (A2pm->A2pm) (middle of chain) => D-Alanyl-D-alanine + Two disacharide linked murein units, tripeptide crosslinked tripeptide (A2pm->A2pm) (middle of chain)  (periplasm)

8. Murein D,D-carboxypeptidase (murein5p5p) (periplasm) (MDDCP3pp), EC 3.4.16.4
   H2O + Two linked disacharide pentapeptide murein units (uncrosslinked, middle of chain) => D-Alanine + Two linked disacharide pentapeptide and tetrapeptide murein units (uncrosslinked, middle of chain)  (periplasm)
   Genes: WP_022822628.1

9. Murein D,D-carboxypeptidase (murein5p4p) (periplasm) (MDDCP4pp), EC 3.4.16.4
   H2O + Two linked disacharide pentapeptide and tetrapeptide murein units (uncrosslinked, middle of chain) => D-Alanine + Two linked disacharide tetrapeptide murein units (uncrosslinked, middle of chain)  (periplasm)
   Genes: WP_022822628.1

10. Murein polymerizing transglycosylase 2 (three linked units) (MPTG2)
   Undecaprenyl-diphospho-N-acetylmuramoyl-(N-acetylglucosamine)-L-ala-D-glu-meso-2,6-diaminopimeloyl-D-ala-D-ala [cytosol] + Two linked disacharide pentapeptide murein units (uncrosslinked, middle of chain) [periplasm] => H+ [cytosol] + Undecaprenyl diphosphate [cytosol] + Three linked disacharide pentapeptide murein units (uncrosslinked, middle of chain) [periplasm]
   Genes: WP_022825908.1 or WP_026879954.1 or WP_033370121.1

11. Murein crosslinking transpeptidase 1A:(A2pm->D-ala) (periplasm) (MCTP2App)
   Three linked disacharide pentapeptide murein units (uncrosslinked, middle of chain) => 2 D-Alanine + Three disacharide linked murein units (pentapeptide crosslinked tetrapeptide (A2pm->D-ala) tetrapeptide corsslinked tetrapeptide (A2pm->D-ala)) (middle of chain)  (periplasm)
   Genes: WP_026879954.1 or WP_033369645.1 or WP_051166980.1

12. Murein D,D-carboxypeptidase (murein5px4px4p) (periplasm) (MDDCP2pp), EC 3.4.16.4
   H2O + Three disacharide linked murein units (pentapeptide crosslinked tetrapeptide (A2pm->D-ala) tetrapeptide corsslinked tetrapeptide (A2pm->D-ala)) (middle of chain) => D-Alanine + Three disacharide linked murein units (tetrapeptide crosslinked tetrapeptide (A2pm->D-ala) & tetrapeptide corsslinked tetrapeptide (A2pm->D-ala)) (middle of chain)  (periplasm)
   Genes: WP_022822628.1